A KEGG organism pathway
Organism: Halovivax ruber (Prokaryotes > Archaea > Methanobacteriota > Halovivax)
The steps and any description are KEGG's general ones. This genome's genes are matched to them by orthology.

Reactions
- Formaldehyde => Formate. Formaldehyde + NAD+ + H2O <=> Formate + NADH + H+ (R00604, EC 1.2.1.46). Catalysed by glutathione-independent formaldehyde dehydrogenase: Halru_2104.
- Chloroacetaldehyde => Chloroacetic acid. Chloroacetaldehyde + NAD+ + H2O <=> Chloroacetic acid + NADH + H+ (R05286, EC 1.2.1.3). Catalysed by aldehyde dehydrogenase (NAD+): Halru_1263, Halru_3145, Halru_1057.
- trans-3-Chloro-2-propene-1-ol => trans-3-Chloroallyl aldehyde. trans-3-Chloro-2-propene-1-ol + NAD+ <=> trans-3-Chloroallyl aldehyde + NADH + H+ (R05233, EC 1.1.1.1). Catalysed by alcohol dehydrogenase: Halru_2208.
- trans-3-Chloroallyl aldehyde => trans-3-Chloroacrylic acid. trans-3-Chloroallyl aldehyde + H2O <=> trans-3-Chloroacrylic acid + 2 H+ (R05237, EC 1.2.1.3). Catalysed by aldehyde dehydrogenase (NAD+): Halru_1263, Halru_3145, Halru_1057.
- cis-3-Chloro-2-propene-1-ol => cis-3-Chloroallyl aldehyde. cis-3-Chloro-2-propene-1-ol + NAD+ <=> cis-3-Chloroallyl aldehyde + NADH + H+ (R05234, EC 1.1.1.1). Catalysed by alcohol dehydrogenase: Halru_2208.
- cis-3-Chloroallyl aldehyde => cis-3-Chloroacrylic acid. cis-3-Chloroallyl aldehyde + H2O <=> cis-3-Chloroacrylic acid + 2 H+ (R05238, EC 1.2.1.3). Catalysed by aldehyde dehydrogenase (NAD+): Halru_1263, Halru_3145, Halru_1057.

The pathway described above: Chloroalkane and chloroalkene degradation - Halovivax ruber
KEGG pathway hru00625
Class: Metabolism > Xenobiotics biodegradation and metabolism
